Cyanoamino acid metabolism in unclassified Eggerthellaceae (metagenomic species pangenome msp_1557)
Subsystem of Gut microbiome atlas model msp_1557, a genome-scale metabolic model of unclassified Eggerthellaceae (metagenomic species pangenome msp_1557). It holds 3 reactions.
The model file names no subsystems; reactions are grouped by the subsystem or pathway that their identifiers have in BiGG, VMH, KEGG or MetaCyc, so a group may be only a fragment of its pathway.

1. gamma-Amino-gamma-cyanobutanoate aminohydrolase, EC 3.5.5.1
   NH3 + L-Glutamate → 2 H2O + H+ + 4-Amino-4-cyanobutanoic acid  (cytosol)

2. alpha-Aminopropiononitrile aminohydrolase, EC 3.5.5.1
   NH3 + Alanine → 2 H2O + H+ + alpha-Aminopropiononitrile  (cytosol)

3. nitrilase, EC 3.5.5.1
   NH3 + L-Alanine → 2 H2O + H+ + alpha-Aminopropiononitrile  (cytosol)